Reactions with no subsystem in Burkholderia cenocepacia MC0 3
Subsystem of AGORA2 Burkholderia cenocepacia MC0 3, a genome-scale metabolic model of Burkholderia cenocepacia MC0 3, version 2.01. It holds 27 reactions and 26 genes.

reaction | equation | compartment | EC | gene rule | PMID
ATP synthase (four protons for one ATP), periplasmatic | ADP [cytosol] + 4 H+ [periplasm] + phosphate [cytosol] -> ATP [cytosol] + H2O [cytosol] + 3 H+ [cytosol] | several | - | - | -
cytochrome-c oxidase (2 protons) | 2 Ferrocytochrome C + 2 H+ + 0.5 O2 -> 2 Ferricytochrome c + H2O | cytosol | 1.9.3.1 | (BCENMC03_RS30750 or BCENMC03_RS14480) or (BCENMC03_RS14475 or BCENMC03_RS30740) or (BCENMC03_RS30740 or BCENMC03_RS14455) or WP_012329269.1 | -
cytochrome-c oxidase (H+/e- = 2), periplasmatic | 2 Ferrocytochrome C [cytosol] + 6 H+ [cytosol] + 0.5 O2 [cytosol] -> 2 Ferricytochrome c [cytosol] + H2O [cytosol] + 4 H+ [periplasm] | several | - | - | -
cytochrome oxidase bd (ubiquinol-8: 2 protons), periplasmatic | 2 H+ [cytosol] + 0.5 O2 [cytosol] + Ubiquinol-8 [cytosol] -> H2O [cytosol] + 2 H+ [periplasm] + Ubiquinone-8 [cytosol] | several | - | - | -
formate dehydrogenase (quinone-8: 2 protons), periplasmatic | Formate [cytosol] + 3 H+ [cytosol] + Ubiquinone-8 [cytosol] -> CO2 [cytosol] + 2 H+ [periplasm] + Ubiquinol-8 [cytosol] | several | - | - | -
FMNH2-dependent monooxygenase | Reduced FMN + Isethionic acid + O2 -> FMN + glycolaldehyde + H2O + H+ + Sulfite | cytosol | 1.14.14.5 | WP_012338726.1 or BCENMC03_RS29390 or BCENMC03_RS16510 or WP_012339940.1 or BCENMC03_RS20135 or BCENMC03_RS07835 or WP_012338266.1 or WP_012328409.1 | -
FMNH2-dependent monooxygenase (methanesulfonate) | Reduced FMN + methanesulfonate + O2 -> formaldehyde + FMN + H2O + H+ + Sulfite | cytosol | 1.14.14.34, 1.14.14.5, 1.14.14. | WP_012339940.1 or BCENMC03_RS16510 or WP_012338726.1 or BCENMC03_RS29390 or WP_012328409.1 or BCENMC03_RS20135 or WP_012338266.1 or BCENMC03_RS07835 | -
FMNH2-dependent monooxygenase (ethanesulfonate) | ethanesulfonate + Reduced FMN + O2 -> Acetaldehyde + FMN + H2O + H+ + Sulfite | cytosol | - | BCENMC03_RS29390 or WP_012338726.1 or WP_012339940.1 or BCENMC03_RS16510 or BCENMC03_RS07835 or WP_012338266.1 or BCENMC03_RS20135 or WP_012328409.1 | -
FMNH2-dependent monooxygenase (butanesulfonate) | butanesulfonate + Reduced FMN + O2 -> Butanal + FMN + H2O + H+ + Sulfite | cytosol | 1.14.14.5 | BCENMC03_RS29390 or WP_012338726.1 or BCENMC03_RS16510 or WP_012339940.1 or WP_012338266.1 or BCENMC03_RS07835 or BCENMC03_RS20135 or WP_012328409.1 | -
FMN-dependent monooxygenase (hexanesulfonate) | Reduced FMN + hexanesulfonate + O2 -> FMN + H2O + H+ + hexanal + Sulfite | cytosol | - | WP_012338726.1 or BCENMC03_RS29390 or BCENMC03_RS16510 or WP_012339940.1 or BCENMC03_RS20135 or BCENMC03_RS07835 or WP_012338266.1 or WP_012328409.1 | -
FMNH2-dependent monooxygenase (sulfoacetate) | Reduced FMN + O2 + sulfoacetate -> FMN + glyoxylate + H2O + H+ + Sulfite | cytosol | - | WP_012338726.1 or BCENMC03_RS29390 or BCENMC03_RS16510 or WP_012339940.1 or BCENMC03_RS20135 or BCENMC03_RS07835 or WP_012338266.1 or WP_012328409.1 | -
Fe2 NAD oxidoreductase | 2 Fe2+ + H+ + NAD+ <-> 2 Fe3+ + NADH | cytosol | - | BCENMC03_RS03555 | -
bio1 | 0.0030965 10-Formyltetrahydrofolate + 0.0030965 2-Demethylmenaquinone 8 + 0.0030965 5-Methyltetrahydrofolate + 0.0030965 acyl carrier protein + 0.025011 Peptidoglycan polymer (n subunits) + 0.0030965 Adenosylcobalamin + 0.42793 L-alanine + 0.0030965 S-Adenosyl-L-methionine + 0.2467 L-arginine + 0.20083 L-asparagine + 0.20083 L-aspartate + 40.1102 ATP + 0.0030965 calcium(2+) + 0.0030965 Chloride + 0.010648 cardiolipin (tetraoctadecanoyl, n-C18:0) + 0.010648 cardiolipin (14-methyl-hexadecanoyl, anteiso-C17) + 0.010648 cardiolipin (15-methyl-hexadecanoyl, iso-C17) + 0.0030965 CoA + 0.0030965 Co2+ + 0.025011 core oligosaccharide lipid A + 0.084104 CTP + 0.0030965 Cu2+ + 0.076147 L-cysteine + 0.0107 dATP + 0.021336 dCTP + 0.021336 dGTP + DNA replication + 0.02504 dTDP-L-rhamnose + 0.0107 dTTP + 0.0030965 FAD + 0.0030965 Fe2+ + 0.0030965 Fe3+ + 0.21909 L-glutamine + 0.21909 L-glutamate + 0.50987 Glycine + 0.0030965 Reduced glutathione + 0.13541 GTP + 35.5403 H2O + 0.079264 L-histidine + 0.2418 L-isoleucine + 0.0030965 potassium + 0.02504 KDO(2)-lipid IV(A) with laurate + 0.37539 L-leucine + 0.28544 L-lysine + 0.1278 L-methionine + 0.0030965 magnesium + 0.0030965 Mn2+ + 0.0030965 Menaquinone 8 + 0.0030965 NAD+ + 0.0030965 NADP+ + 0.010648 phosphatidylethanolamine (dioctadecanoyl, n-C18:0) + 0.010648 Phosphatidylethanolamine (14-methyl-hexadecanoyl, anteiso-C17) + 0.010648 Phosphatidylethanolamine (15-methyl-hexadecanoyl, iso-C17) + 0.010648 Phosphatidylglycerol (dioctadecanoyl, n-C18:0) + 0.010648 Phosphatidylglycerol (14-methyl-hexadecanoyl, anteiso-C17) + 0.010648 Phosphatidylglycerol (15-methyl-hexadecanoyl, iso-C17) + 0.15452 L-phenylalanine + 0.0030965 Protoheme + 0.18435 L-proline + Protein biosynthesis + 0.0030965 Putrescine + 0.0030965 Pyridoxal 5-phosphate + 0.0030965 Ubiquinone-8 + 0.0030965 Riboflavin + RNA transcription + 0.17946 L-serine + 0.0030965 Siroheme + 0.0030965 sulfate + 0.0030965 Spermidine + 0.0030965 5,6,7,8-Tetrahydrofolate + 0.0030965 Thiamine diphosphate + 0.21107 L-threonine + 0.047202 L-tryptophan + 0.12068 L-tyrosine + 0.025011 Undecaprenyl diphosphate + 0.090832 UTP + 0.35223 L-valine + 0.0030965 Zinc -> 0.025011 Peptidoglycan polymer (n-1 subunits) + 40 ADP + 0.0030965 apoprotein + Produced biomass + 0.0030965 Cobinamide + 0.0030965 5,6-Dimethylbenzimidazole + 40 H+ + 39.9969 phosphate + 0.48459 Diphosphate | cytosol | - | - | -
flavin reductase (NAD) | H+ + NADH + Riboflavin -> NAD+ + Reduced riboflavin | cytosol | 1.5.1.36, 1.5.1.41 | BCENMC03_RS10920 | -
ferredoxin oxidoreductase | Reduced ferredoxin + NADP+ <-> Oxidized ferredoxin + H+ + NADPH | cytosol | 1.18.1.2 | BCENMC03_RS15550 or BLS50_RS09210 [WP_006477532.1] | -
hydrogenase (ubiquinone-8: 2 protons), periplasmatic | Hydrogen [cytosol] + 2 H+ [cytosol] + Ubiquinone-8 [cytosol] -> 2 H+ [periplasm] + Ubiquinol-8 [cytosol] | several | - | - | -
NADH dehydrogenase (ubiquinone-8 ) | H+ + NADH + Ubiquinone-8 -> NAD+ + Ubiquinol-8 | cytosol | 1.6.5.3 | BCENMC03_RS21785 or BCENMC03_RS22195 or BCENMC03_RS18490 or BCENMC03_RS27705 | -
NADH dehydrogenase (ubiquinone-8 & 3.5 protons), periplasmatic | 4.5 H+ [cytosol] + NADH [cytosol] + Ubiquinone-8 [cytosol] -> 3.5 H+ [periplasm] + NAD+ [cytosol] + Ubiquinol-8 [cytosol] | several | - | - | -
NADH dehydrogenase (demethylmenaquinone-8 & 2.8 protons), periplasmatic | 2-Demethylmenaquinone 8 [cytosol] + 3.8 H+ [cytosol] + NADH [cytosol] -> 2-Demethylmenaquinol 8 [cytosol] + 2.8 H+ [periplasm] + NAD+ [cytosol] | several | - | - | -
NADH dehydrogenase (demethylmenaquinone-8 & 0 protons) | 2-Demethylmenaquinone 8 + H+ + NADH -> 2-Demethylmenaquinol 8 + NAD+ | cytosol | 1.6.5.3 | BCENMC03_RS27705 or BCENMC03_RS18490 or BCENMC03_RS22195 or BCENMC03_RS21785 | -
nitrite Reductase (NADH) | 5 H+ + 3 NADH + Nitrite -> 2 H2O + 3 NAD+ + Ammonium | cytosol | 1.7.1.15 | 406425.4.7108_49.peg or 406425.4.7109_52.peg | -
Nitrite reductase (NADP) | 5 H+ + 3 NADPH + Nitrite -> 2 H2O + 3 NADP+ + Ammonium | cytosol | 1.7.1.4 | 406425.4.7108_49.peg or 406425.4.7109_52.peg | -
sn-glycerol 3-phosphate:quinone oxidoreductase | Glycerol 3-phosphate + Chinone <-> Dihydroxyacetone phosphate + Hydroquinone | cytosol | - | BCENMC03_RS19665 or WP_012329185.1 | -
Cytochrome oxidase, proton pump (Menaquinol), periplasmatic | 4 H+ [cytosol] + Menaquinol 8 [cytosol] + 0.5 O2 [cytosol] -> H2O [cytosol] + 4 H+ [periplasm] + Menaquinone 8 [cytosol] | several | - | - | -
NADH dehydrogenase (menaquinone-8 & 0 protons) | H+ + Menaquinone 8 + NADH -> Menaquinol 8 + NAD+ | cytosol | 1.6.5.3 | BCENMC03_RS22195 or BCENMC03_RS21785 or BCENMC03_RS27705 or BCENMC03_RS18490 | -
cytochrome oxidase bd (menaquinol-8: 2 protons), periplasmatic | 2 H+ [cytosol] + Menaquinol 8 [cytosol] + 0.5 O2 [cytosol] -> H2O [cytosol] + 2 H+ [periplasm] + Menaquinone 8 [cytosol] | several | - | - | -
NADH dehydrogenase (menaquinone-8 & 2 protons), periplasmatic | 3 H+ [cytosol] + Menaquinone 8 [cytosol] + NADH [cytosol] -> 2 H+ [periplasm] + Menaquinol 8 [cytosol] + NAD+ [cytosol] | several | - | - | -